Organism: Roseomonas gilardii U14-5, genome GCF_001941945.1 (Alphaproteobacteria); 5 of 37 orthologous groups of one pathway present.

- MltE, Lytic murein transglycosylase or regulatory protein (may contain LysM/invasin domain), includes type III secretion system proteins IagB/IpgF/YsaH (COG0741): RGI145_RS09005 (WP_075798092.1, 655 aa), RGI145_RS14660 (WP_237183084.1, 630 aa), RGI145_RS16595 (WP_075799231.1, 492 aa), RGI145_RS18255 (WP_156878599.1, 509 aa)
- SctL, Flagellar biosynthesis/Type III secretion system stator protein FliH/YscL/OrgB/HrpE, SctL family (COG1317): RGI145_RS04415 (WP_075797394.1, 235 aa)
- SctN, Flagellar biosynthesis/Type III secretion system ATPase FliI/YscN/InvC/EscN, SctN family (COG1157): RGI145_RS05735 (WP_237183274.1, 439 aa)
- SctP, Type III secretion system needle length ruler YscP/SsaP/HrpP, SctP family (COG6016): RGI145_RS24640 (WP_075797398.1, 240 aa)
- SctQ, Flagellar biosynthesis/Type III secretion system protein FliN/YscQ/SpaO/HrcQ, SctQ family (COG1886): RGI145_RS04410 (WP_075799832.1, 96 aa)
Not found in this genome: FlgN (COG3418), LcrH (COG6021), LcrQ (COG6030), SctA (COG6009), SctB (COG6010), SctD (COG6011), SctE (COG5613), SctF (COG6012), SctG (COG3126), SctI (COG6013), SctJ (COG4669), SctK (COG6014), SctO (COG6015), SctR (COG4790), SctS (COG4794), SctT (COG4791), SctU (COG4792), SctV (COG4789), SctW (COG6017), SycN (COG6023), TyeA (COG6024), YlqH (COG2257), YopE (COG6025), YopH (COG5599), YopM (COG4886), YopP (COG6026), YopR (COG6028), YopT (COG6029), YscB (COG6020), YscE (COG6019), YscG (COG6018), YscX (COG6022)

Pathway or system: Type III secretion system.
